A KEGG organism pathway
Organism: Artibeus jamaicensis (Jamaican fruit-eating bat) (Eukaryotes > Animals > Mammals > Chiroptera)
Projected from a reference pathway through KEGG orthologs, so not all of it need apply to this organism.

[Interactions and regulation (reference wiring, genes placed by orthology)]
  HIF1A induces expression of CD274.
  EGF activates EGFR.
  EGFR activates HRAS/KRAS/NRAS and PIK3CA group (PIK3CA, PIK3CB, PIK3CD, PIK3R2, PIK3R3, PIK3R1).
  PIK3CA group activates Phosphatidylinositol-3,4,5-trisphosphate.
  Phosphatidylinositol-3,4,5-trisphosphate activates AKT2/AKT3/AKT1.
  AKT2/AKT3/AKT1 activates CHUK/IKBKB/IKBKG by phosphorylation.
  AKT2/AKT3/AKT1 indirectly activates MTOR.
  MTOR activates RPS6KB2/RPS6KB1 by phosphorylation.
  CHUK/IKBKB/IKBKG phosphorylates NFKBIB/NFKBIA/NFKBIE.
  NFKBIB/NFKBIA/NFKBIE dissociates from NFKB1/RELA.
  NFKB1/RELA induces expression of CD274.
  HRAS/KRAS/NRAS activates RAF1.
  RAF1 activates MAP2K1/MAP2K2 by phosphorylation.
  MAP2K1/MAP2K2 activates MAPK3/MAPK1 by phosphorylation.
  MAPK3/MAPK1 activates FOS/JUN.
  FOS/JUN induces expression of CD274.
  EML4/ALK activates HRAS/KRAS/NRAS and PIK3CA group.
  PTEN has lost its interaction with Phosphatidylinositol-3,4,5-trisphosphate.
  IFNG activates IFNGR1/IFNGR2.
  IFNGR1/IFNGR2 activates HRAS/KRAS/NRAS, PIK3CA group and JAK1/JAK2.
  JAK1/JAK2 activates STAT1/STAT3 by phosphorylation.
  STAT1/STAT3 induces expression of CD274.
  TLR2/TLR4/119036673 [TLR9] activates the complex of MYD88 + TIRAP and the complex of TICAM1 + TICAM2.
  The complex of MYD88 + TIRAP indirectly activates TRAF6.
  TRAF6 indirectly activates MAP2K1/MAP2K2.
  MAPK3/MAPK1 activates NFATC1/NFATC2/NFATC3.
  NFATC1/NFATC2/NFATC3 induces expression of CD274.
  The complex of TICAM1 + TICAM2 indirectly activates CHUK/IKBKB/IKBKG.
  NFKB1/RELA dissociates from NFKBIB/NFKBIA/NFKBIE.
  CD274 activates PDCD1.
  PDCD1 binds PTPN6/PTPN11.
  PTPN6/PTPN11 indirectly induces expression of BATF/BATF2/BATF3.
  PTPN6/PTPN11 indirectly inhibits CSNK2A2 group (CSNK2A2, CSNK2A1, CSNK2B, 119047018 [CSNK2A], 119061897 [CSNK2A]).
  PTPN6/PTPN11 inhibits PRKCQ.
  PTPN6/PTPN11 inhibits PIK3CA group, 119056005 [ZAP70] and MAPK3/MAPK1 by dephosphorylation.
  CSNK2A2 group inhibits PTEN.
  PTEN inhibits Phosphatidylinositol-3,4,5-trisphosphate by dephosphorylation.
  119056005 [ZAP70] activates LAT by phosphorylation.
  LAT binds PLCG1.
  PLCG1 activates D-myo-Inositol 1,4,5-trisphosphate and Diacylglycerol.
  Diacylglycerol activates RASGRP1.
  RASGRP1 activates HRAS/KRAS/NRAS.
  MAPK3/MAPK1 activates FOS/JUN by phosphorylation.
  AKT2/AKT3/AKT1 activates JUN.
  JUN activates FOS/JUN.
  PRKCQ activates NFKB1/RELA.
  CD4 binds LCK.
  LCK activates 119056005 [ZAP70] by phosphorylation.
  The complex of 119048495 [TRBV]/119048496 [TRBV] + CD247 indirectly activates PIK3CA group.
  The complex of 119048495 [TRBV]/119048496 [TRBV] + CD247 activates MAP3K3.
  MAP3K3 activates MAP2K3 and MAP2K6 by phosphorylation.
  MAP2K6 activates MAPK14 group (MAPK14, MAPK13, MAPK12, MAPK11) by phosphorylation.
  MAP2K3 activates MAPK14 group by phosphorylation.
  Calcium cation activates PPP3CB group (PPP3CB, PPP3CA, PPP3CC, PPP3R1, PPP3R2, 119054181 [PPP3R], 119063034 [PPP3R]) and RASGRP1.
  PPP3CB group activates NFATC2/NFATC1/NFATC3 by dephosphorylation.
  CD28 activates PIK3CA group and PRKCQ.

[Genes]
  PIK3CA (119043036): phosphatidylinositol 4,5-bisphosphate 3-kinase catalytic subunit alpha isoform [K00922; EC 2.7.1.153]
  PIK3CB (119044861): phosphatidylinositol 4,5-bisphosphate 3-kinase catalytic subunit beta isoform isoform X1 [K00922; EC 2.7.1.153]
  PIK3CD (119064089): phosphatidylinositol 4,5-bisphosphate 3-kinase catalytic subunit delta isoform isoform X1 [K00922; EC 2.7.1.153]
  PTEN (119057730): phosphatidylinositol 3,4,5-trisphosphate 3-phosphatase and dual-specificity protein phosphatase PTEN [K01110; EC 3.1.3.16, 3.1.3.48, 3.1.3.67]
  PLCG1 (119063199): 1-phosphatidylinositol 4,5-bisphosphate phosphodiesterase gamma-1 isoform X3 [K01116; EC 3.1.4.11]
  NFKB1 (119057921): nuclear factor NF-kappa-B p105 subunit isoform X1 [K02580]
  NFKBIB (119040143): NF-kappa-B inhibitor beta [K02581]
  PIK3R2 (119046830): phosphatidylinositol 3-kinase regulatory subunit beta [K02649]
  PIK3R3 (119052227): phosphatidylinositol 3-kinase regulatory subunit gamma isoform X1 [K02649]
  PIK3R1 (119053288): phosphatidylinositol 3-kinase regulatory subunit alpha isoform X1 [K02649]
  HRAS (119062206): GTPase HRas isoform X1 [K02833]
  CSNK2A2 (119046402): casein kinase II subunit alpha' [K03097; EC 2.7.11.1]
  119047018: casein kinase II subunit alpha-2 [K03097; EC 2.7.11.1]
  CSNK2A1 (119047707): LOW QUALITY PROTEIN: casein kinase II subunit alpha [K03097; EC 2.7.11.1]
  119061897: casein kinase II subunit alpha-2-like [K03097; EC 2.7.11.1]
  CSNK2B (119053760): casein kinase II subunit beta [K03115]
  TRAF6 (119036455): TNF receptor-associated factor 6 [K03175; EC 2.3.2.27]
  PPP3CB (119038093): serine/threonine-protein phosphatase 2B catalytic subunit beta isoform isoform X1 [K04348; EC 3.1.3.16]
  PPP3CA (119054082): protein phosphatase 3 catalytic subunit alpha isoform X1 [K04348; EC 3.1.3.16]
  PPP3CC (119054654): serine/threonine-protein phosphatase 2B catalytic subunit gamma isoform isoform X1 [K04348; EC 3.1.3.16]
  RASGRP1 (119048185): RAS guanyl-releasing protein 1 [K04350]
  EGF (119057431): pro-epidermal growth factor isoform X1 [K04357]
  EGFR (119057339): epidermal growth factor receptor isoform X1 [K04361; EC 2.7.10.1]
  RAF1 (119044815): RAF proto-oncogene serine/threonine-protein kinase [K04366; EC 2.7.11.1]
  MAP2K1 (119057101): dual specificity mitogen-activated protein kinase kinase 1 [K04368; EC 2.7.12.2]
  MAP2K2 (119063754): dual specificity mitogen-activated protein kinase kinase 2 [K04369; EC 2.7.12.2]
  MAPK3 (119040930): mitogen-activated protein kinase 3 [K04371; EC 2.7.11.24]
  MAPK1 (119059157): mitogen-activated protein kinase 1 [K04371; EC 2.7.11.24]
  FOS (119049259): protein c-Fos [K04379]
  MAP3K3 (119036313): mitogen-activated protein kinase kinase kinase 3 isoform X1 [K04421; EC 2.7.11.25]
  MAP2K3 (119062274): dual specificity mitogen-activated protein kinase kinase 3 [K04432; EC 2.7.12.2]
  MAP2K6 (119036284): dual specificity mitogen-activated protein kinase kinase 6 isoform X1 [K04433; EC 2.7.12.2]
  MAPK14 (119050071): mitogen-activated protein kinase 14 isoform X1 [K04441; EC 2.7.11.24]
  MAPK13 (119050081): mitogen-activated protein kinase 13 isoform X2 [K04441; EC 2.7.11.24]
  MAPK12 (119060490): mitogen-activated protein kinase 12 [K04441; EC 2.7.11.24]
  MAPK11 (119060539): mitogen-activated protein kinase 11 isoform X1 [K04441; EC 2.7.11.24]
  NFATC1 (119051373): nuclear factor of activated T-cells, cytoplasmic 1 isoform X1 [K04446]
  JAK2 (119048039): tyrosine-protein kinase JAK2 isoform X1 [K04447; EC 2.7.10.2]
  JUN (119051654): transcription factor Jun [K04448]
  AKT2 (119040479): RAC-beta serine/threonine-protein kinase [K04456; EC 2.7.11.1]
  AKT3 (119053408): RAC-gamma serine/threonine-protein kinase [K04456; EC 2.7.11.1]
  AKT1 (119063115): RAC-alpha serine/threonine-protein kinase [K04456; EC 2.7.11.1]
  CHUK (119064546): inhibitor of nuclear factor kappa-B kinase subunit alpha isoform X1 [K04467; EC 2.7.11.10]
  IFNG (119042309): interferon gamma [K04687]
  RPS6KB2 (119041842): ribosomal protein S6 kinase beta-2 [K04688; EC 2.7.11.1]
  RPS6KB1 (119062679): ribosomal protein S6 kinase beta-1 isoform X1 [K04688; EC 2.7.11.1]
  STAT3 (119052142): signal transducer and activator of transcription 3 isoform X1 [K04692]
  MYD88 (119051446): myeloid differentiation primary response protein MyD88 isoform X1 [K04729]
  NFKBIA (119062929): NF-kappa-B inhibitor alpha [K04734]
  RELA (119050282): transcription factor p65 [K04735]
  ALK (119050428): ALK tyrosine kinase receptor [K05119; EC 2.7.10.1]
  IFNGR1 (119051850): interferon gamma receptor 1 [K05132]
  IFNGR2 (119035735): interferon gamma receptor 2 [K05133]
  TIRAP (119041089): toll/interleukin-1 receptor domain-containing adapter protein isoform X1 [K05403]
  TICAM2 (119062550): TIR domain-containing adapter molecule 2-like [K05409]
  PTPN6 (119065712): tyrosine-protein phosphatase non-receptor type 6 isoform X1 [K05697; EC 3.1.3.48]
  TICAM1 (119063741): TIR domain-containing adapter molecule 1 [K05842]
  LCK (119052321): tyrosine-protein kinase Lck [K05856; EC 2.7.10.2]
  NFKBIE (119047197): NF-kappa-B inhibitor epsilon isoform X1 [K05872]
  PPP3R1 (119035024): calcineurin subunit B type 1 isoform X1 [K06268]
  PPP3R2 (119044841): calcineurin subunit B type 2 [K06268]
  119054181: calcineurin B-like protein 2 [K06268]
  119063034: calcineurin B-like protein 6 [K06268]
  CD3D (119050808): T-cell surface glycoprotein CD3 delta chain isoform X1 [K06450]
  CD3E (119050802): T-cell surface glycoprotein CD3 epsilon chain [K06451]
  CD3G (119050803): T-cell surface glycoprotein CD3 gamma chain isoform X1 [K06452]
  CD247 (119065449): T-cell surface glycoprotein CD3 zeta chain isoform X1 [K06453]
  CD4 (119060419): T-cell surface glycoprotein CD4 [K06454]
  CD28 (119064348): T-cell-specific surface glycoprotein CD28 isoform X1 [K06470]
  PDCD1 (119060937): programmed cell death protein 1 isoform X1 [K06744]
  CD274 (119048043): programmed cell death 1 ligand 1 [K06745]
  MTOR (119064071): serine/threonine-protein kinase mTOR isoform X1 [K07203; EC 2.7.11.1]
  IKBKB (119047140): inhibitor of nuclear factor kappa-B kinase subunit beta isoform X1 [K07209; EC 2.7.11.10]
  IKBKG (119053789): NF-kappa-B essential modulator isoform X1 [K07210]
  PTPN11 (119040448): tyrosine-protein phosphatase non-receptor type 11 isoform X1 [K07293; EC 3.1.3.48]
  119056005: tyrosine-protein kinase ZAP-70 [K07360; EC 2.7.10.2]
  LAT (119045357): linker for activation of T-cells family member 1 isoform X1 [K07362]
  KRAS (119048987): GTPase KRas isoform X1 [K07827]
  NRAS (119041711): GTPase NRas [K07828]
  HIF1A (119039594): hypoxia-inducible factor 1-alpha [K08268]
  BATF (119049261): ATF-like basic leucine zipper transcriptional factor [K09034]
  BATF2 (119050298): ATF-like basic leucine zipper transcriptional factor [K09034]
  BATF3 (119063146): ATF-like basic leucine zipper transcriptional factor [K09034]
  TLR2 (119065905): toll-like receptor 2 isoform X1 [K10159]
  TLR4 (119056324): toll-like receptor 4 isoform X1 [K10160]
  119036673: toll-like receptor 9 isoform X1 [K10161]
  119048495: T-cell receptor beta chain V region [K10785]
  119048496: T-cell receptor beta chain V region [K10785]
  JAK1 (119042494): tyrosine-protein kinase JAK1 [K11217; EC 2.7.10.2]
  STAT1 (119062093): signal transducer and activator of transcription 1-alpha/beta isoform X1 [K11220]
  EML4 (119061521): echinoderm microtubule-associated protein-like 4 [K15420]
  NFATC2 (119040619): nuclear factor of activated T-cells, cytoplasmic 2 isoform X1 [K17332]
  NFATC3 (119061858): nuclear factor of activated T-cells, cytoplasmic 3 isoform X1 [K17333]
  PRKCQ (119056689): protein kinase C theta type isoform X1 [K18052; EC 2.7.11.13]

The pathway described above: PD-L1 expression and PD-1 checkpoint pathway in cancer - Artibeus jamaicensis (Jamaican fruit-eating bat)
KEGG pathway ajm05235
Class: Human Diseases > Cancer: overview
